Galactose Metabolism (SMP0405962)

Organism: Tannerella forsythia
Category: Metabolite Pathway / Metabolic
Propagated by homology from SMP0000841

Description
Galactose can be synthesized through two pathways: melibiose degradation involving an alpha galactosidase and lactose degradation involving a beta galactosidase. Melibiose is first transported inside the cell through the melibiose:Li+/Na+/H+ symporter. Once inside the cell, melibiose is degraded through alpha galactosidase into an alpha-D-galactose and a beta-D-glucose. The beta-D-glucose is phosphorylated by a glucokinase to produce a beta-D-glucose-6-phosphate which can spontaneously be turned into a alpha D glucose 6 phosphate. This alpha D-glucose-6-phosphate is metabolized into a glucose -1-phosphate through a phosphoglucomutase-1. The glucose -1-phosphate is transformed into a uridine diphosphate glucose through UTP--glucose-1-phosphate uridylyltransferase. The product, uridine diphosphate glucose, can undergo a reversible reaction in which it can be turned into uridine diphosphategalactose through an UDP-glucose 4-epimerase. Galactose can also be produced by lactose degradation involving a lactose permease to uptake lactose from the environment and a beta-galactosidase to turn lactose into Beta-D-galactose. Beta-D-galactose can also be uptaken from the environment through a galactose proton symporter. Galactose is degraded through the following process: Beta-D-galactose is introduced into the cytoplasm through a galactose proton symporter, or it can be synthesized from an alpha lactose that is introduced into the cytoplasm through a lactose permease. Alpha lactose interacts with water through a beta-galactosidase resulting in a beta-D-glucose and beta-D-galactose. Beta-D-galactose is isomerized into D-galactose. D-Galactose undergoes phosphorylation through a galactokinase, hence producing galactose 1 phosphate. On the other side of the pathway, a gluose-1-phosphate (product of the interaction of alpha-D-glucose 6-phosphate with a phosphoglucomutase resulting in a alpha-D-glucose-1-phosphate, an isomer of Glucose 1-phosphate, or an isomer of Beta-D-glucose 1-phosphate) interacts with UTP and a hydrogen ion in order to produce a uridine diphosphate glucose. This is followed by the interaction of galactose-1-phosphate with an established amount of uridine diphosphate glucose through a galactose-1-phosphate uridylyltransferase, which in turn output a glucose-1-phosphate and a uridine diphosphate galactose. The glucose -1-phosphate is transformed into a uridine diphosphate glucose through UTP--glucose-1-phosphate uridylyltransferase. The product, uridine diphosphate glucose, can undergo a reversible reaction in which it can be turned into uridine diphosphategalactose through an UDP-glucose 4-epimerase, and so the cycle can keep going as long as more lactose or galactose is imported into the cell

Reactions among these elements
1. α-Lactose + Water => 2 D-Galactose; catalysed by Beta-galactosidase
2. D-Galactose + Adenosine triphosphate => Galactose 1-phosphate + Adenosine diphosphate; catalysed by Galactokinase, galactokinase
3. Uridine diphosphategalactose => Uridine diphosphate glucose; catalysed by UDP-glucose 4-epimerase
4. α-D-Glucose <=> β-D-Glucose; catalysed by Aldose 1-epimerase
5. β-D-glucose 1-phosphate => α-D-glucose-1-phosphate
6. β-D-Glucose 6-phosphate <=> Glucose 6-phosphate; catalysed by Glucose-6-phosphate isomerase, Aldose 1-epimerase, glucose-6-phosphate isomerase

Proteins
L-fucose-proton symporter; D-xylose-proton symporter; MFS transporter; Galactokinase; Beta-galactosidase; Aldose 1-epimerase; Shikimate kinase; Membrane protein; UDP-glucose 4-epimerase; RNA polymerase sigma factor; Glucose-1-phosphate thymidylyltransferase; Glucose-6-phosphate isomerase; 1,5-anhydro-D-fructose reductase; Transporter; Oxidoreductase; Pgi

Genes in the diagram
EII41_02225, galK, EII41_07335, EII40_11820, EII41_00670, aroK, EII41_00830, lnpD, rmlA1, pgi, BFO_2205, afr, dauA, EII41_04225

Compounds and other labels in the diagram
Adenosine diphosphate; Adenosine triphosphate; D-Galactose; Disulfide ; Galactose 1-phosphate; Gluconeogenesis; Glucose 6-phosphate; Hydrogen Ion; L-Malic acid; Lithium; Melibiose; Pyridine; Pyrophosphate; Sodium; Uridine diphosphategalactose; Uridine diphosphate glucose; Uridine triphosphate; Water; α-D-Glucose; α-D-glucose-1-phosphate; α-Lactose; β-D-Galactose; β-D-Glucose; β-D-glucose 1-phosphate; β-D-Glucose 6-phosphate